MapMan bin: RNA biosynthesis > RNA polymerase II-dependent transcription > RNA polymerase-II assembly and nuclear import > nuclear import factor (RIMA)
Species: Pisum sativum
Database: MapMan bin assignment (PLAZA 5.0)
Identifier: 15.3.1.2
Parent bin: RNA biosynthesis > RNA polymerase II-dependent transcription > RNA polymerase-II assembly and nuclear import

Genes assigned to this bin (1):
- Psat6g118640
